Organism: Streptomyces paradoxus. Proteins placed by automatic annotation (unreviewed entries).

Sub-pathway: UDP-N-acetyl-alpha-D-glucosamine from N-acetyl-alpha-D-glucosamine 1-phosphate
Step 1 of 1: UDP-N-acetylglucosamine diphosphorylase (EC 2.7.7.23); glucosamine-1-phosphate N-acetyltransferase (EC 2.3.1.157). Genes: glmU (HNR57_004019, A0A7W9WIA5)
  N-acetyl-alpha-D-glucosamine 1-phosphate + UTP + H(+) = UDP-N-acetyl-alpha-D-glucosamine + diphosphate [RHEA:13509]
  alpha-D-glucosamine 1-phosphate + acetyl-CoA = N-acetyl-alpha-D-glucosamine 1-phosphate + CoA + H(+) [RHEA:13725]

Pathway: UDP-N-acetyl-alpha-D-glucosamine biosynthesis (nucleotide-sugar biosynthesis) in Streptomyces paradoxus.
